Thiamine diphosphate biosynthesis in Noviherbaspirillum sedimenti

Class: Cofactor biosynthesis. Proteins placed by automatic annotation (unreviewed entries).

Sub-pathway: thiamine phosphate from 4-amino-2-methyl-5-diphosphomethylpyrimidine and 4-methyl-5-(2-phosphoethyl)-thiazole
Step 1 of 1: thiamine phosphate synthase (EC 2.5.1.3). Genes: thiE (D3878_12030, A0A3A3GCJ8)
  4-methyl-5-(2-phosphooxyethyl)-thiazole + 4-amino-2-methyl-5-(diphosphooxymethyl)pyrimidine + H(+) = thiamine phosphate + diphosphate [RHEA:22328]
  2-(2-carboxy-4-methylthiazol-5-yl)ethyl phosphate + 4-amino-2-methyl-5-(diphosphooxymethyl)pyrimidine + 2 H(+) = thiamine phosphate + CO2 + diphosphate [RHEA:47848]
  2-[(2R,5Z)-2-carboxy-4-methylthiazol-5(2H)-ylidene]ethyl phosphate + 4-amino-2-methyl-5-(diphosphooxymethyl)pyrimidine + 2 H(+) = thiamine phosphate + CO2 + diphosphate [RHEA:47844]

Sub-pathway: thiamine diphosphate from thiamine phosphate
Step 1 of 1: thiamine-phosphate kinase (EC 2.7.4.16). Genes: thiL (D3878_21595, A0A3A3G7S0)
  thiamine phosphate + ATP = thiamine diphosphate + ADP [RHEA:15913]

Not placed at a step:
Member: phosphomethylpyrimidine synthase (EC 4.1.99.17). Genes: thiC (D3878_12050, A0A3A3GML8)
  5-amino-1-(5-phospho-beta-D-ribosyl)imidazole + S-adenosyl-L-methionine = 4-amino-2-methyl-5-(phosphooxymethyl)pyrimidine + CO + 5'-deoxyadenosine + formate + L-methionine + 3 H(+) [RHEA:24840]
Member: thiazole synthase (EC 2.8.1.10). Genes: thiG (D3878_12040, A0A3A3G648)
  [ThiS sulfur-carrier protein]-C-terminal-Gly-aminoethanethioate + 2-iminoacetate + 1-deoxy-D-xylulose 5-phosphate = [ThiS sulfur-carrier protein]-C-terminal Gly-Gly + 2-[(2R,5Z)-2-carboxy-4-methylthiazol-5(2H)-ylidene]ethyl phosphate + 2 H2O + H(+) [RHEA:26297]
Other members. Genes: D3878_12035 (A0A3A3G168), D3878_20960 (A0A3A3GN76)
